A KEGG organism pathway
Organism: Colias croceus (clouded yellow) (Eukaryotes > Animals > Insects > Lepidoptera)
The steps and any description are KEGG's general ones. This genome's genes are matched to them by orthology.

## Interactions and regulation (reference wiring, genes placed by orthology)
  Key: -> activation, -| inhibition, => induced expression, =| repressed expression, --- binding, -+- dissociation, ..> indirect effect, -/- lost interaction, ... state change.
  123704434 [ANO4] ... Phosphatidylserine
  123701632 [XKR4_6_7] ... Phosphatidylserine
  ATP8A/123693771 [ATP11] --- CDC50
  ATP8A/123693771 [ATP11] ... Phosphatidylserine
  drpr --- ced-6
  ced-6 -> Mtl/Rac1/RhoL
  hop phosphorylates rl
  Dsor1 phosphorylates rl
  rl => SERCA (indirect effect)
  SERCA -| CaMKII (indirect effect)
  CaMKII phosphorylates P38mapk
  P38mapk phosphorylates MAPk-Ak2
  Rab5 --- Vps11 group (Vps11, Vps16A, dor, car)
  123692903 [DUSP2S] -| rl
  Vps16A group (Vps11, Vps16A, dor, car, Vps39, lt) --- Rab7

## Genes
  Caspase1 (123691480): caspase-1 [K04397; EC 3.4.22.60]
  123694686: sphingosine kinase 1-like [K04718; EC 2.7.1.91]
  iPLA2-VIA (123694681): 85/88 kDa calcium-independent phospholipase A2 [K16343; EC 3.1.1.4]
  Tace (123698644): ADAM 17-like protease [K06059; EC 3.4.24.86]
  123692979: uncharacterized protein LOC123692979 [K06704; EC 3.4.24.81]
  kuz (123693453): disintegrin and metalloproteinase domain-containing protein 10 [K06704; EC 3.4.24.81]
  tgo (123706334): aryl hydrocarbon receptor nuclear translocator homolog isoform X1 [K09097]
  hop (123698980): tyrosine-protein kinase hopscotch [K04447; EC 2.7.10.2]
  rl (123691200): mitogen-activated protein kinase 1 [K04371; EC 2.7.11.24]
  Dsor1 (123698495): dual specificity mitogen-activated protein kinase kinase dSOR1 [K04368; EC 2.7.12.2]
  CrebB (123691519): cyclic AMP response element-binding protein B isoform X1 [K05870]
  SERCA (123691508): calcium-transporting ATPase sarcoplasmic/endoplasmic reticulum type isoform X1 [K05853; EC 7.2.2.10]
  CaMKII (123692342): calcium/calmodulin-dependent protein kinase type II alpha chain [K04515; EC 2.7.11.17]
  P38mapk (123696220): mitogen-activated protein kinase p38b-like isoform X1 [K04441; EC 2.7.11.24]
  MAPk-Ak2 (123704416): MAP kinase-activated protein kinase 2 isoform X1 [K04443; EC 2.7.11.1]
  123692903: dual specificity protein phosphatase Mpk3-like isoform X1 [K04459; EC 3.1.3.16, 3.1.3.48]
  123704434: anoctamin-4 isoform X1 [K19499]
  123701632: XK-related protein 6 [K26811]
  ATP8A (123692119): probable phospholipid-transporting ATPase IA isoform X1 [K14802; EC 7.6.2.1]
  123693771: phospholipid-transporting ATPase IF [K26934; EC 7.6.2.1]
  CDC50 (123700305): cell cycle control protein 50A [K26935]
  Fak (123701823): focal adhesion kinase 1 isoform X1 [K05725; EC 2.7.10.2]
  Crk (123703585): adapter molecule Crk [K04438]
  Ced-12 (123693914): engulfment and cell motility protein 1 [K12366]
  Mtl (123695026): ras-related C3 botulinum toxin substrate 1 [K04392]
  Rac1 (123695872): ras-related protein Rac1 [K04392]
  RhoL (123703120): ras-like GTP-binding protein RhoL [K04392]
  Crt (123692531): calreticulin [K08057]
  drpr (123693295): protein draper [K24068]
  ced-6 (123704147): PTB domain-containing adapter protein ced-6 isoform X1 [K23285]
  Rab5 (123705926): ras-related protein Rab-5B [K07888]
  Vps11 (123697769): vacuolar protein sorting-associated protein 11 homolog [K20179]
  Vps16A (123695077): vacuolar protein sorting-associated protein 16 homolog [K20180]
  dor (123695415): vacuolar protein sorting-associated protein 18 homolog [K20181]
  car (123700043): vacuolar protein sorting-associated protein 33A [K20182]
  Rab14 (123705859): ras-related protein Rab-14 [K07881]
  Vps39 (123697398): vam6/Vps39-like protein [K20183]
  lt (123695881): vacuolar protein sorting-associated protein 41 homolog [K20184]
  Rab7 (123699656): ras-related protein Rab-7a [K07897; EC 3.6.5.2]
  arg (123699564): arginase, hepatic [K01476; EC 3.5.3.1]
  123701623: ornithine decarboxylase 1-like isoform X1 [K01581; EC 4.1.1.17]
  whd (123705014): carnitine O-palmitoyltransferase 1, liver isoform [K08765; EC 2.3.1.21]
  123694246: cytochrome b-c1 complex subunit Rieske, mitochondrial-like [K00411; EC 7.1.1.8]
  123706319: cytochrome b-c1 complex subunit Rieske, mitochondrial-like [K00411; EC 7.1.1.8]
  exd (123702953): homeobox protein extradenticle isoform X1 [K09355]
  123692715: lipase 3-like [K01052; EC 3.1.1.13]
  123695661: LOW QUALITY PROTEIN: lipase 1-like [K01052; EC 3.1.1.13]
  123706353: phospholipase A2 group XV-like [K06129; EC 3.1.1.5]
  123694968: glucose transporter type 1-like isoform X1 [K07299]
  123704600: solute carrier family 2, facilitated glucose transporter member 1-like isoform X1 [K07299]
  Glut1 (123705493): glucose transporter type 1 isoform X1 [K07299]
  csw (123691617): tyrosine-protein phosphatase non-receptor type 11 [K07293; EC 3.1.3.48]

This pathway is Efferocytosis - Colias croceus (clouded yellow).
KEGG pathway ccrc04148
Class: Cellular Processes > Transport and catabolism
